# RNA processing > pre-RNA splicing > spliceosome-associated non-snRNP MOS4-associated complex (MAC) > associated components > component SYF1/MAC9

Organism: Marchantia polymorpha
Source: MapMan bin assignment (MapMan store resource 538)

Genes assigned to this bin (1):
- mapoly0119s0057

Identifier: 16.1.3.2.5
Parent bin: RNA processing > pre-RNA splicing > spliceosome-associated non-snRNP MOS4-associated complex (MAC) > associated components
